Methylglyoxal degradation in Affinibrenneria salicis

Class: Secondary metabolite metabolism. Proteins placed by automatic annotation (unreviewed entries).

Sub-pathway: (R)-lactate from methylglyoxal
Step 1 of 2: lactoylglutathione lyase (EC 4.4.1.5). Genes: gloA (FJU30_07135, A0A5J5G6F1)
  (R)-S-lactoylglutathione = methylglyoxal + glutathione [RHEA:19069]
Step 2 of 2: hydroxyacylglutathione hydrolase (EC 3.1.2.6). Genes: gloB (FJU30_23385, A0A5J5FS63)
  an S-(2-hydroxyacyl)glutathione + H2O = a 2-hydroxy carboxylate + glutathione + H(+) [RHEA:21864]
